L-proline biosynthesis in Luteimonas viscosa

Class: Amino-acid biosynthesis. Proteins placed by automatic annotation (unreviewed entries).

Sub-pathway: L-glutamate 5-semialdehyde from L-glutamate
Step 1 of 2: glutamate 5-kinase (EC 2.7.2.11). Genes: proB (FZO89_01260, A0A5D4XLJ4)
  L-glutamate + ATP = L-glutamyl 5-phosphate + ADP [RHEA:14877]
Step 2 of 2: glutamate-5-semialdehyde dehydrogenase (EC 1.2.1.41). Genes: proA (FZO89_01255, A0A5D4XM36)
  L-glutamate 5-semialdehyde + phosphate + NADP(+) = L-glutamyl 5-phosphate + NADPH + H(+) [RHEA:19541]

Sub-pathway: L-proline from L-glutamate 5-semialdehyde
Step 1 of 1: pyrroline-5-carboxylate reductase (EC 1.5.1.2). Genes: proC (FZO89_04965, A0A5D4XLV0)
  L-proline + NADP(+) = (S)-1-pyrroline-5-carboxylate + NADPH + 2 H(+) [RHEA:14109]
  L-proline + NAD(+) = (S)-1-pyrroline-5-carboxylate + NADH + 2 H(+) [RHEA:14105]
